Organism: Oryza sativa ssp. japonica
Source: MapMan bin assignment (PLAZA 5.0)

Genes assigned to this bin (1):
- LOC4339810 (sm-like protein LSM8)

MapMan bin: RNA processing > pre-mRNA splicing > U6-associated LSm accessory ribonucleoprotein complex > component LSm8
Identifier: 16.2.3.8
Parent bin: RNA processing > pre-mRNA splicing > U6-associated LSm accessory ribonucleoprotein complex
